Terpenoid backbone biosynthesis - Actinobacillus indolicus
KEGG pathway aio00900
Organism: Actinobacillus indolicus (Prokaryotes > Bacteria > other Gammaproteobacteria > Actinobacillus)
Genes are placed on KEGG's reference pathway by orthology. The organism may not use every step.
Class: Metabolism > Metabolism of terpenoids and polyketides

[C5 isoprenoid biosynthesis, non-mevalonate pathway (module M00096, partly present)]
1. D-Glyceraldehyde 3-phosphate + Pyruvate <=> 1-Deoxy-D-xylulose 5-phosphate. Pyruvate + D-Glyceraldehyde 3-phosphate <=> 1-Deoxy-D-xylulose 5-phosphate + CO2 (R05636, EC 2.2.1.7). Catalysed by 1-deoxy-D-xylulose-5-phosphate synthase: EXH44_09335.
2. 1-Deoxy-D-xylulose 5-phosphate => 2-C-Methyl-D-erythritol 4-phosphate. 2-C-Methyl-D-erythritol 4-phosphate + NADP+ <=> 1-Deoxy-D-xylulose 5-phosphate + NADPH + H+ (R05688, EC 1.1.1.267). Catalysed by 1-deoxy-D-xylulose-5-phosphate reductoisomerase: ispC (EXH44_09690).
3. 2-C-Methyl-D-erythritol 4-phosphate => 4-(Cytidine 5'-diphospho)-2-C-methyl-D-erythritol. 2-C-Methyl-D-erythritol 4-phosphate + CTP <=> 4-(Cytidine 5'-diphospho)-2-C-methyl-D-erythritol + Diphosphate (R05633, EC 2.7.7.60). Catalysed by 2-C-methyl-D-erythritol 4-phosphate cytidylyltransferase: ispD (EXH44_01115).
4. 4-(Cytidine 5'-diphospho)-2-C-methyl-D-erythritol => 2-Phospho-4-(cytidine 5'-diphospho)-2-C-methyl-D-erythritol. 4-(Cytidine 5'-diphospho)-2-C-methyl-D-erythritol + ATP <=> 2-Phospho-4-(cytidine 5'-diphospho)-2-C-methyl-D-erythritol + ADP (R05634, EC 2.7.1.148). Catalysed by 4-diphosphocytidyl-2-C-methyl-D-erythritol kinase: ispE (EXH44_01195).
5. 2-Phospho-4-(cytidine 5'-diphospho)-2-C-methyl-D-erythritol => 2-C-Methyl-D-erythritol 2,4-cyclodiphosphate. 2-Phospho-4-(cytidine 5'-diphospho)-2-C-methyl-D-erythritol <=> 2-C-Methyl-D-erythritol 2,4-cyclodiphosphate + CMP (R05637, EC 4.6.1.12). Catalysed by 2-C-methyl-D-erythritol 2,4-cyclodiphosphate synthase: ispF (EXH44_01120).
6. 2-C-Methyl-D-erythritol 2,4-cyclodiphosphate => 1-Hydroxy-2-methyl-2-butenyl 4-diphosphate. 2-C-Methyl-D-erythritol 2,4-cyclodiphosphate + 2 Reduced ferredoxin <=> 1-Hydroxy-2-methyl-2-butenyl 4-diphosphate + H2O + 2 Oxidized ferredoxin (R08689, EC 1.17.7.1). Catalysed by (E)-4-hydroxy-3-methylbut-2-enyl-diphosphate synthase: ispG (EXH44_02580). Alternatively: 1-Hydroxy-2-methyl-2-butenyl 4-diphosphate + H2O + Oxidized flavodoxin <=> 2-C-Methyl-D-erythritol 2,4-cyclodiphosphate + Reduced flavodoxin (R10859, EC 1.17.7.3). Catalysed by (E)-4-hydroxy-3-methylbut-2-enyl-diphosphate synthase: ispG.
7. 1-Hydroxy-2-methyl-2-butenyl 4-diphosphate => Isopentenyl diphosphate. 1-Hydroxy-2-methyl-2-butenyl 4-diphosphate + 2 Reduced ferredoxin + 2 H+ <=> Isopentenyl diphosphate + 2 Oxidized ferredoxin + H2O (R05884, EC 1.17.7.4). Catalysed by 4-hydroxy-3-methylbut-2-en-1-yl diphosphate reductase: ispH (EXH44_05800).
8. Isopentenyl diphosphate <=> Dimethylallyl diphosphate. Reaction R01123. No gene is listed for this step.

[C10-C20 isoprenoid biosynthesis, bacteria (module M00364, partly present)]
1. Dimethylallyl diphosphate + Isopentenyl diphosphate => Geranyl diphosphate. Dimethylallyl diphosphate + Isopentenyl diphosphate <=> Diphosphate + Geranyl diphosphate (R01658, EC 2.5.1.1). Catalysed by farnesyl diphosphate synthase: ispA (EXH44_00620).
2. Geranyl diphosphate + Isopentenyl diphosphate => trans,trans-Farnesyl diphosphate. Geranyl diphosphate + Isopentenyl diphosphate <=> Diphosphate + trans,trans-Farnesyl diphosphate (R02003, EC 2.5.1.10). Catalysed by farnesyl diphosphate synthase: ispA.
3. trans,trans-Farnesyl diphosphate + Isopentenyl diphosphate => Geranylgeranyl diphosphate. Reaction R02061. No gene is listed for this step.

[Further reactions]
- trans-Anhydromevalonate 5-phosphate => Isopentenyl phosphate. trans-Anhydromevalonate 5-phosphate <=> Isopentenyl phosphate + CO2 (R12895, EC 4.1.1.126). Catalysed by flavin prenyltransferase: EXH44_10170.
- 1-Hydroxy-2-methyl-2-butenyl 4-diphosphate => Dimethylallyl diphosphate. Dimethylallyl diphosphate + 2 Oxidized ferredoxin + H2O <=> 1-Hydroxy-2-methyl-2-butenyl 4-diphosphate + 2 Reduced ferredoxin + 2 H+ (R08210, EC 1.17.7.4). Catalysed by 4-hydroxy-3-methylbut-2-en-1-yl diphosphate reductase: ispH.
- trans,trans-Farnesyl diphosphate => di-trans,poly-cis-Undecaprenyl diphosphate. trans,trans-Farnesyl diphosphate + 8 Isopentenyl diphosphate <=> di-trans,poly-cis-Undecaprenyl diphosphate + 8 Diphosphate (R06447, EC 2.5.1.31). Catalysed by undecaprenyl diphosphate synthase: uppS (EXH44_02050).
- trans,trans-Farnesyl diphosphate => all-trans-Octaprenyl diphosphate. trans,trans-Farnesyl diphosphate + 5 Isopentenyl diphosphate <=> all-trans-Octaprenyl diphosphate + 5 Diphosphate (R09248, EC 2.5.1.90). Catalysed by octaprenyl-diphosphate synthase: ispB (EXH44_06825).
